A KEGG organism pathway
Organism: Sagittula sp. MA-2 (Prokaryotes > Bacteria > Alphaproteobacteria > Sagittula)
Genes are placed on KEGG's reference pathway by orthology. The organism may not use every step.

## Reaction sequence 1
Step 1: 5-(2-Hydroxyethyl)-4-methylthiazole => 4-Methyl-5-(2-phosphooxyethyl)thiazole. ATP + 5-(2-Hydroxyethyl)-4-methylthiazole <=> ADP + 4-Methyl-5-(2-phosphooxyethyl)thiazole (R04448, EC 2.7.1.50). Catalysed by hydroxyethylthiazole kinase: thiM (QNI11_06135).
Step 2: New starting compound: 4-Amino-5-hydroxymethyl-2-methylpyrimidine => 4-Amino-2-methyl-5-(phosphooxymethyl)pyrimidine. ATP + 4-Amino-5-hydroxymethyl-2-methylpyrimidine <=> ADP + 4-Amino-2-methyl-5-(phosphooxymethyl)pyrimidine (R03471, EC 2.7.1.49). Catalysed by hydroxymethylpyrimidine/phosphomethylpyrimidine kinase: thiD (QNI11_06125).
Step 3: 4-Amino-2-methyl-5-(phosphooxymethyl)pyrimidine => 4-Amino-5-hydroxymethyl-2-methylpyrimidine diphosphate. ATP + 4-Amino-2-methyl-5-(phosphooxymethyl)pyrimidine <=> ADP + 4-Amino-5-hydroxymethyl-2-methylpyrimidine diphosphate (R04509, EC 2.7.4.7). Catalysed by hydroxymethylpyrimidine/phosphomethylpyrimidine kinase: thiD.
Step 4: 4-Amino-5-hydroxymethyl-2-methylpyrimidine diphosphate + 4-Methyl-5-(2-phosphooxyethyl)thiazole => Thiamin monophosphate. 4-Amino-5-hydroxymethyl-2-methylpyrimidine diphosphate + 4-Methyl-5-(2-phosphooxyethyl)thiazole <=> Diphosphate + Thiamin monophosphate (R03223, EC 2.5.1.3). Catalysed by thiamine-phosphate pyrophosphorylase: thiE (QNI11_06130), QNI11_10800.

## Further reactions
  4-Amino-5-hydroxymethyl-2-methylpyrimidine diphosphate + 2-(2-Carboxy-4-methylthiazol-5-yl)ethyl phosphate => Thiamin monophosphate. 4-Amino-5-hydroxymethyl-2-methylpyrimidine diphosphate + 2-(2-Carboxy-4-methylthiazol-5-yl)ethyl phosphate <=> Thiamin monophosphate + Diphosphate + CO2 (R10712, EC 2.5.1.3). Catalysed by thiamine-phosphate pyrophosphorylase: thiE, QNI11_10800.
  Glycine => Iminoglycine. Glycine + Oxygen <=> Iminoglycine + Hydrogen peroxide (R07463, EC 1.4.3.19). Catalysed by glycine oxidase: QNI11_04060.
  Thiamin monophosphate => Thiamine. Thiamin monophosphate + H2O <=> Thiamine + Orthophosphate (R02135, EC 3.1.3.1). Catalysed by alkaline phosphatase: QNI11_20665.
  Thiamine => Thiamin diphosphate. ATP + Thiamine <=> AMP + Thiamin diphosphate (R00619, EC 2.7.6.2). Catalysed by thiamine pyrophosphokinase: QNI11_14780.
  Thiamin diphosphate => Thiamin triphosphate. Thiamin diphosphate + ADP <=> Thiamin triphosphate + AMP (R11319, EC 2.7.4.3). Catalysed by adenylate kinase: QNI11_00720, QNI11_13805.
  Thiamine => 4-Amino-5-hydroxymethyl-2-methylpyrimidine + 5-(2-Hydroxyethyl)-4-methylthiazole. Thiamine + H2O <=> 4-Amino-5-hydroxymethyl-2-methylpyrimidine + 5-(2-Hydroxyethyl)-4-methylthiazole + H+ (R02133, EC 3.5.99.2). Catalysed by thiaminase (transcriptional activator TenA): tenA (QNI11_06120).
  4-Amino-5-aminomethyl-2-methylpyrimidine => 4-Amino-5-hydroxymethyl-2-methylpyrimidine. 4-Amino-5-aminomethyl-2-methylpyrimidine + H2O <=> 4-Amino-5-hydroxymethyl-2-methylpyrimidine + Ammonia (R09993, EC 3.5.99.2). Catalysed by thiaminase (transcriptional activator TenA): tenA.
  D-Glyceraldehyde 3-phosphate + Pyruvate => 1-Deoxy-D-xylulose 5-phosphate. Pyruvate + D-Glyceraldehyde 3-phosphate <=> 1-Deoxy-D-xylulose 5-phosphate + CO2 (R05636, EC 2.2.1.7). Catalysed by 1-deoxy-D-xylulose-5-phosphate synthase: dxs (QNI11_04350).
  [Enzyme]-cysteine + L-Cysteine => [Enzyme]-S-sulfanylcysteine. [Enzyme]-cysteine + L-Cysteine <=> [Enzyme]-S-sulfanylcysteine + L-Alanine (R07460, EC 2.8.1.7). Catalysed by cysteine desulfurase: QNI11_08875, nifS (QNI11_15215).

The pathway described above: Thiamine metabolism - Sagittula sp. MA-2
KEGG pathway sagz00730
Class: Metabolism > Metabolism of cofactors and vitamins

## Modules complete in this genome
  Thiamine salvage pathway, HMP/HET => TMP (M00899)
